Disease: primary ovarian insufficiency 17
Species: Mus musculus
Database: Rat Genome Database disease ontology annotations
Description: A primary ovarian insufficiency that is characterized by early cessation of menses after initial menarche, with small ovaries and uterus and that has material basis in homozygous mutation in the XRCC2 gene on chromosome 7q36.
Identifier: DOID:0080874
Synonyms: POF17; premature ovarian failure 17
Parent terms: is a primary ovarian insufficiency
Evidence codes: ISO sequence orthology

Genes annotated directly (1):
- Xrcc2 (X-ray repair complementing 2): ISO from OMIM; ISO from ClinVar PMID:25741868
